# Lipid metabolism > lipid degradation > fatty acid degradation > peroxisomal long-chain acyl-CoA synthetase (LACS6/7)

Organism: Ceratophyllum demersum
Source: MapMan bin assignment (PLAZA 5.0)

Genes assigned to this bin (1):
- CDE06G2065

Identifier: 5.7.3.1
Parent bin: Lipid metabolism > lipid degradation > fatty acid degradation
